Phenylacetate degradation in Paremcibacter congregatus

Class: Aromatic compound metabolism. Proteins placed by automatic annotation (unreviewed entries).

Member: phenylacetate--CoA ligase (EC 6.2.1.30). Genes: paaF (CRD36_11675, A0A2G4YQN2)
  2-phenylacetate + ATP + CoA = phenylacetyl-CoA + AMP + diphosphate [RHEA:20956]
